Oxidative phosphorylation in Ferrithrix thermotolerans DSM 19514

Class: Energy metabolism. Proteins placed by automatic annotation (unreviewed entries).

Member: cytochrome-c oxidase (EC 7.1.1.9). Genes: SAMN02745225_01269 (A0A1M4VBV6)
  4 Fe(II)-[cytochrome c] + O2 + 8 H(+)(in) = 4 Fe(III)-[cytochrome c] + 2 H2O + 4 H(+)(out) [RHEA:11436]
